Target: Dhdds
Organism: Mus musculus (translated from human by orthology)
Identifier: Q99KU1
Protein name: Dehydrodolichyl diphosphate synthase complex subunit Dhdds

Regulation collected from pathway and interaction resources:
Binding partners, no direction known: Npc2 [HPRD, Lit-BM-17, SPIKE; PMID 15110773, 16189514]; Nus1 [HINT, IntAct; PMID 32817466, 33077723, 33961781, 35584224]